Valine, leucine and isoleucine degradation in Leisingera methylohalidivorans DSM 14336 DSM 14336 MB2
Subsystem of EMBL GEMs Leisingera methylohalidivorans DSM 14336 DSM 14336 MB2, a genome-scale metabolic model of Leisingera methylohalidivorans DSM 14336 DSM 14336 MB2. It holds 7 reactions and 7 genes.
The model file names no subsystems; reactions are grouped by the subsystem or pathway that their identifiers have in BiGG, VMH, KEGG or MetaCyc, so a group may be only a fragment of its pathway.

- H2O + 2-Methylprop-2-enoyl-CoA => (S)-3-Hydroxyisobutyryl-CoA in the cytosol. 3-hydroxyacyl-CoA dehydratase (3-hydroxyisobutyryl-CoA) (mitochondria) (EC 4.2.1.17), no gene assigned.
- H2O + Trans-2-Methylbut-2-enoyl-CoA <=> (S)-3-Hydroxy-2-methylbutyryl-CoA in the cytosol. 2 Methylprop 2 enoyl CoA  2 Methylbut 2 enoyl CoA (EC 4.2.1.17), encoded by WP_024089193.1 or WP_024089380.1.
- NAD+ + (S)-3-Hydroxy-2-methylbutyryl-CoA <=> H+ + NADH + 2-Methyl-3-acetoacetyl-CoA in the cytosol. 3 hydroxyacyl CoA dehydrogenase  2 Methylacetoacetyl CoA (EC 1.1.1.35), no gene assigned.
- CoA + 2-Methyl-3-acetoacetyl-CoA => Acetyl-CoA + Propanoyl-CoA in the cytosol. 2-Methylacetyl-CoA thiolase (EC 2.3.1.9), encoded by WP_024088946.1.
- 4-Methyl-2-oxopentanoate + CoA + NAD+ => CO2 + NADH + Isovaleryl-CoA in the cytosol. 2-oxoisovalerate dehydrogenase (acylating; 4-methyl-2-oxopentaoate) (EC 1.2.1.25), encoded by WP_024092631.1 and WP_024092632.1 and WP_024092633.1 and WP_024092634.1.
- 3-Methyl-2-oxobutanoate + CoA + NAD+ => CO2 + NADH + Isobutyryl-CoA in the cytosol. 2-oxoisovalerate dehydrogenase (acylating; 3-methyl-2-oxobutanoate) (EC 1.2.1.25), encoded by WP_024092631.1 and WP_024092632.1 and WP_024092633.1 and WP_024092634.1.
- (S)-3-Methyl-2-oxopentanoate + CoA + NAD+ => CO2 + NADH + 2-Methylbutanoyl-CoA in the cytosol. 2-oxoisovalerate dehydrogenase (acylating; 3-methyl-2-oxopentanoate) (EC 1.2.1.25), encoded by WP_024092631.1 and WP_024092632.1 and WP_024092633.1 and WP_024092634.1.

Genes: WP_024089193.1, WP_024089380.1, WP_024088946.1, WP_024092631.1, WP_024092632.1, WP_024092633.1, WP_024092634.1